FKBP5: predicted functional interactions
Reactome functional interaction network. Organism: Homo sapiens.

- FKBP5 has a predicted functional interaction (classifier score) with CDC37 (0.93), DNAJB13 (0.91), DNAJC21 (0.91), FKBP10 (0.89), FKBP2 (0.93), HSP90AB2P (0.91), HSP90AB4P (0.91), NUDCD3 (0.88), USP18 (0.89).